Organism: Ostreococcus lucimarinus
Source: MapMan bin assignment (Mercator4 X4, Ensembl Plants 39)

Genes assigned to this bin (1):
- OSTLU_1660 (predicted protein)

MapMan bin: Cytoskeleton > microtubular network > Kinesin microtubule-based motor protein activities > Kinesin-13 motor protein
Identifier: 20.1.3.11
Parent bin: Cytoskeleton > microtubular network > Kinesin microtubule-based motor protein activities
